Organism: Homo sapiens

Components:
LPAR6 (Lysophosphatidic acid receptor 6, UniProt P43657)
LMBRD2 (G protein-coupled receptor-associated protein LMBRD2, UniProt Q68DH5)
CADM1 (Cell adhesion molecule 1, UniProt Q9BY67)

hu.MAP: huMAP3_14141.1
Evidence: machine learning method evidence used in automatic assertion (ECO:0008004)

Complex: Predicted complex CADM1-LMBRD2-LPAR6
Complex Portal accession: CPX-11497